L-valine biosynthesis in Paracoccus aminophilus JCM 7686

Class: Amino-acid biosynthesis. Proteins placed by automatic annotation (unreviewed entries).

Sub-pathway: L-valine from pyruvate
Step 1 of 4: acetolactate synthase (EC 2.2.1.6). Genes: JCM7686_2429 (S5XW28), JCM7686_2430 (S5YDH1)
  2 pyruvate + H(+) = (2S)-2-acetolactate + CO2 [RHEA:25249]
Step 2 of 4: ketol-acid reductoisomerase (NADP(+)) (EC 1.1.1.86); ketol-acid reductoisomerase [NAD(P)(+)] (EC 1.1.1.383). Genes: ilvC (JCM7686_1320, S5YT67)
  (2R)-2,3-dihydroxy-3-methylbutanoate + NADP(+) = (2S)-2-acetolactate + NADPH + H(+) [RHEA:22068]
  (2R,3R)-2,3-dihydroxy-3-methylpentanoate + NADP(+) = (S)-2-ethyl-2-hydroxy-3-oxobutanoate + NADPH + H(+) [RHEA:13493]
Step 3 of 4: dihydroxy-acid dehydratase (EC 4.2.1.9). Genes: ilvD (JCM7686_3348, S5YFZ1)
  (2R)-2,3-dihydroxy-3-methylbutanoate = 3-methyl-2-oxobutanoate + H2O [RHEA:24809]
  (2R,3R)-2,3-dihydroxy-3-methylpentanoate = (S)-3-methyl-2-oxopentanoate + H2O [RHEA:27694]
Step 4 of 4: branched-chain-amino-acid transaminase (EC 2.6.1.42). Genes: ilvE (JCM7686_3005, S5YXY3)
  L-leucine + 2-oxoglutarate = 4-methyl-2-oxopentanoate + L-glutamate [RHEA:18321]
  L-isoleucine + 2-oxoglutarate = (S)-3-methyl-2-oxopentanoate + L-glutamate [RHEA:24801]
  L-valine + 2-oxoglutarate = 3-methyl-2-oxobutanoate + L-glutamate [RHEA:24813]
